A KEGG organism pathway
Organism: Desulfomicrobium baculatum (Prokaryotes > Bacteria > Thermodesulfobacteriota > Desulfomicrobium)
Derived from the reference map by orthology, which does not show that the pathway is active here.

Reactions:
Propanoyl-CoA <=> Propionyladenylate. Propionyladenylate + CoA <=> AMP + Propanoyl-CoA (R00926, EC 6.2.1.1). Catalysed by acetyl-CoA synthetase: Dbac_0109, Dbac_1478, Dbac_3166.
Propionyladenylate <=> Propanoate. ATP + Propanoate <=> Diphosphate + Propionyladenylate (R01354, EC 6.2.1.1). Catalysed by acetyl-CoA synthetase: Dbac_0109, Dbac_1478, Dbac_3166.
Propanoate <=> Propanoyl-CoA. ATP + Propanoate + CoA <=> ADP + Orthophosphate + Propanoyl-CoA (R00920, EC 6.2.1.13). Catalysed by acetate---CoA ligase (ADP-forming): Dbac_2428.
Propanoyl phosphate <=> Propanoyl-CoA. Propanoyl-CoA + Orthophosphate <=> Propanoyl phosphate + CoA (R00921, EC 2.3.1.8). Catalysed by phosphate acetyltransferase: Dbac_1048.
Enzyme N6-(dihydrolipoyl)lysine => Enzyme N6-(lipoyl)lysine. Enzyme N6-(dihydrolipoyl)lysine + NAD+ <=> Enzyme N6-(lipoyl)lysine + NADH + H+ (R07618, EC 1.8.1.4). Catalysed by dihydrolipoyl dehydrogenase: Dbac_0562.
Propanoate <=> Propanoyl phosphate. ATP + Propanoate <=> ADP + Propanoyl phosphate (R01353, EC 2.7.2.1). Catalysed by acetate kinase: Dbac_1049.
beta-Alanine <=> 3-Oxopropanoate. beta-Alanine + 2-Oxoglutarate <=> 3-Oxopropanoate + L-Glutamate (R00908, EC 2.6.1.19). Catalysed by 4-aminobutyrate aminotransferase / (S)-3-amino-2-methylpropionate transaminase / 5-aminovalerate transaminase: Dbac_2000.
Acetyl-CoA => Malonyl-CoA. ATP + Acetyl-CoA + HCO3- <=> ADP + Orthophosphate + Malonyl-CoA (R00742, EC 6.4.1.2). Catalysed by acetyl-CoA carboxylase carboxyl transferase subunit alpha: Dbac_0322.
Succinate <=> Succinyl-CoA. ATP + Succinate + CoA <=> ADP + Orthophosphate + Succinyl-CoA (R00405, EC 6.2.1.5). Catalysed by succinyl-CoA synthetase alpha subunit: Dbac_1836.

Compounds on the reference map, across all species:
Acetyl-CoA; Oxaloacetate; Succinate; Thiamin diphosphate; Malonyl-CoA; Succinyl-CoA; beta-Alanine; Propanoyl-CoA; 2-Oxobutanoate; Glycerone phosphate; Propanoate; (S)-Lactate; 3-Oxopropanoate; (S)-Lactaldehyde; Propanal; Acrylic acid; Methylglyoxal; Propane-1,2-diol; (S)-Methylmalonyl-CoA; Propynoate; Lactoyl-CoA; Propenoyl-CoA; 3-Hydroxypropanoate; (R)-Methylmalonyl-CoA; Methylmalonate; 2-Methylcitrate; beta-Alanyl-CoA; Propanoyl phosphate; (Z)-But-2-ene-1,2,3-tricarboxylate; (2S,3R)-3-Hydroxybutane-1,2,3-tricarboxylate; Hydroxyacetone; 3-Hydroxypropionyl-CoA; Propane-1-ol; Propionyladenylate; 2-Hydroxybutanoic acid; 3-Oxopropionyl-CoA; (S)-Methylmalonate semialdehyde; Enzyme N6-(lipoyl)lysine; Enzyme N6-(dihydrolipoyl)lysine; 2-(alpha-Hydroxypropyl)thiamine diphosphate; Enzyme N6-(S-propyldihydrolipoyl)lysine; 2-Methyl-trans-aconitate

The pathway described above: Propanoate metabolism - Desulfomicrobium baculatum
KEGG pathway dba00640
Class: Metabolism > Carbohydrate metabolism

Related pathways:
Glycolysis / Gluconeogenesis; Citrate cycle (TCA cycle); Glycine, serine and threonine metabolism; Cysteine and methionine metabolism; Valine, leucine and isoleucine degradation; beta-Alanine metabolism; Pyruvate metabolism; C5-Branched dibasic acid metabolism; Pantothenate and CoA biosynthesis
